2-deoxy-D-ribose 1-phosphate degradation in Clostridium cylindrosporum DSM 605

Class: Carbohydrate degradation. Proteins placed by automatic annotation (unreviewed entries).

Sub-pathway: D-glyceraldehyde 3-phosphate and acetaldehyde from 2-deoxy-alpha-D-ribose 1-phosphate
Step 2 of 2: deoxyribose-phosphate aldolase (EC 4.1.2.4). Genes: deoC (CLCY_2c01520, A0A0J8D6B2)
  2-deoxy-D-ribose 5-phosphate = D-glyceraldehyde 3-phosphate + acetaldehyde [RHEA:12821]
